L-valine degradation in Acidovorax delafieldii 2AN

Class: Amino-acid degradation. Proteins placed by automatic annotation (unreviewed entries).

Member: 3-hydroxyisobutyrate dehydrogenase (EC 1.1.1.31). Genes: AcdelDRAFT_3599 (C5T9L9)
  3-hydroxy-2-methylpropanoate + NAD(+) = 2-methyl-3-oxopropanoate + NADH + H(+) [RHEA:17681]
